One subsystem of AGORA2 Salmonella enterica subsp enterica serovar Agona str 01 O 05, a genome-scale metabolic model of Salmonella enterica subsp enterica serovar Agona str 01 O 05, version 2.01: 6 reactions and 14 genes.

reaction | equation | compartment | EC | gene rule | PMID
Oxaloacetate Decarboxylase | proton + Oxaloacetate -> Carbon dioxide + Pyruvate | cytosol | 1.1.1.38, 1.1.1.40, 4.1.1.-, 4.1.1.3 | SA01_RS15520 or SA01_RS08485 or SA01_RS25370 | -
Propanoate:CoA ligase (AMP-forming) irreversible | ATP + proton + Propionate -> Propinol adenylate + Diphosphate | cytosol | - | SA01_RS24130 or WP_000083877.1 | -
Propinol Adenylate:Coa Ligase (AMP-Forming) Ec:6.2.1.17 Ec:6.2.1.1 | Propinol adenylate + Coenzyme A <-> AMP + proton + Propanoyl-CoA | cytosol | 6.2.1.17 | SA01_RS24130 or WP_000083877.1 | -
ATP:(R)-Glycerate 3-Phosphotransferase Ec:2.7.1.31 | ATP + D-glycerate -> 3-Phospho-D-glycerate + ADP + proton | cytosol | 2.7.1.31 | (WP_000706331.1 or SA01_RS16100 or SA01_RS07725 or SA01_RS12030 or WP_000706369.1 or WP_000706487.1) or (SA01_RS12305 or SA01_RS09545) | -
Isocitrate:NADP+ Oxidoreductase (Decarboxylating) Ec:1.1.1.42 | Isocitrate + Nicotinamide adenine dinucleotide phosphate <-> oxalatosuccinate(3-) + proton + Nicotinamide adenine dinucleotide phosphate - reduced | cytosol | 1.1.1.42 | SA01_RS19760 | -
Oxalosuccinate:NADP+ Oxidoreductase (Decarboxylating) Ec:1.1.1.42 | oxalatosuccinate(3-) + proton -> 2-Oxoglutarate + Carbon dioxide | cytosol | 1.1.1.42 | SA01_RS19760 | -

Subsystem: Unassigned